Sec pathway in Petrocella atlantisensis

Genome GCF_900538275.1 (Clostridia); 7 of 9 orthologous groups present.

- SecA, Preprotein translocase subunit SecA (COG0653): PATL70BA_RS04835 (WP_125136313.1, 855 aa)
- SecE, Preprotein translocase subunit SecE (COG0690): PATL70BA_RS12480 (WP_125137675.1, 65 aa)
- SecG, Protein translocase subunit SecG (COG1314): PATL70BA_RS14780 (WP_125138100.1, 82 aa)
- SecY, Preprotein translocase subunit SecY (COG0201): PATL70BA_RS12665 (WP_125137709.1, 420 aa)
- Srp, Signal recognition particle GTPase Srp/Ffh (COG0541): PATL70BA_RS00295 (WP_125135489.1, 449 aa)
- FtsY, Signal recognition particle GTPase FtsY (COG0552): PATL70BA_RS00275 (WP_125135485.1, 309 aa)
- YidC, Membrane protein insertase Oxa1/YidC/SpoIIIJ (COG0706): PATL70BA_RS08755 (WP_125137009.1, 319 aa)
Not found in this genome: SecB (COG1952), Oxa1 (COG1422)
